# Lipid metabolism > fatty acid metabolism > fatty acid degradation > glyoxylate cycle > isocitrate lyase

Organism: Manihot esculenta
Source: MapMan bin assignment (MapMan store resource 540)

Genes assigned to this bin (2):
- LOC110628026 (isocitrate lyase)
- LOC110629767 (isocitrate lyase)

Identifier: 5.1.9.6.3
Parent bin: Lipid metabolism > fatty acid metabolism > fatty acid degradation > glyoxylate cycle
